Organism: Amborella trichopoda
Source: MapMan bin assignment (PLAZA 5.0)

Genes assigned to this bin (1):
- ATR0665G368

MapMan bin: RNA processing > RNA surveillance > exosome complex > associated co-factor activities > SUPERKILLER (SKI) regulation complex > associated EXO9 interaction GTPase (SKI7)
Identifier: 16.4.1.2.6.4
Parent bin: RNA processing > RNA surveillance > exosome complex > associated co-factor activities > SUPERKILLER (SKI) regulation complex
